Organism: Streptococcus halitosis. Proteins placed by automatic annotation (unreviewed entries).

Member: glycine hydroxymethyltransferase (EC 2.1.2.1). Genes: glyA (DB729_005880, A0A426FYY3)
  (6R)-5,10-methylene-5,6,7,8-tetrahydrofolate + glycine + H2O = (6S)-5,6,7,8-tetrahydrofolate + L-serine [RHEA:15481]
Member: methylenetetrahydrofolate reductase (NADH) (EC 1.5.1.54); methylenetetrahydrofolate reductase [NAD(P)H] (EC 1.5.1.20). Genes: metF (DB729_001345, A0A3R8NEV1)
  (6S)-5-methyl-5,6,7,8-tetrahydrofolate + NAD(+) = (6R)-5,10-methylene-5,6,7,8-tetrahydrofolate + NADH + H(+) [RHEA:19821]
Member: formate--tetrahydrofolate ligase (EC 6.3.4.3). Genes: fhs (DB729_005345, A0A3R8LT75)
  (6S)-5,6,7,8-tetrahydrofolate + formate + ATP = (6R)-10-formyltetrahydrofolate + ADP + phosphate [RHEA:20221]
Member: methenyltetrahydrofolate cyclohydrolase (EC 3.5.4.9); methylenetetrahydrofolate dehydrogenase (NADP(+)) (EC 1.5.1.5). Genes: folD (DB729_000520, A0A3R8LV21)
  (6R)-5,10-methenyltetrahydrofolate + H2O = (6R)-10-formyltetrahydrofolate + H(+) [RHEA:23700]
  (6R)-5,10-methylene-5,6,7,8-tetrahydrofolate + NADP(+) = (6R)-5,10-methenyltetrahydrofolate + NADPH [RHEA:22812]

Pathway: tetrahydrofolate interconversion (one-carbon metabolism) in Streptococcus halitosis.
